AGORA2 Campylobacter upsaliensis RM3195: Nucleotide sugar metabolism
Organism: Campylobacter upsaliensis RM3195
7 reactions and 10 genes.

- D-Glucose 1-phosphate + GTP + H+ -> GDP-glucose + Diphosphate in the cytosol. GTP:alpha-D-glucose-1-phosphate guanylyltransferase, encoded by WP_004275549.1 or CUP_RS01080 or WP_004274894.1 or CUP_RS04320.
- CDP-3,6-dideoxy-D-glucose <-> CDP-3,6-dideoxy-D-mannose in the cytosol. CDP-3,6-dideoxy-D-glucose 2-epimerase, encoded by CUP_RS06070 or WP_039882926.1.
- ADP + D-Glucose 1-phosphate + H+ <-> ADP alpha-D-glucoside(2-) + phosphate in the cytosol. ADP:glucose-1-phosphate adenylyltransferase, encoded by WP_004276149.1.
- dTTP + D-Glucose 1-phosphate + H+ -> dTDP-glucose(2-) + Diphosphate in the cytosol. Glucose-1-Phosphate Thymidylyltransferase (EC 2.7.7.24), no gene assigned.
- dTDP-glucose(2-) -> dTDP-4-dehydro-6-deoxy-alpha-D-glucose(2-) + H2O in the cytosol. DTDPglucose 4, 6-Dehydratase (EC 4.2.1.46), no gene assigned.
- L-glutamate + UDP-4-ketopentose <-> 2-Oxoglutarate + UDP-4-amino-4-deoxy-L-arabinose in the cytosol. UDP-4-amino-4-deoxy-L-arabinose--oxoglutarate aminotransferase, encoded by WP_004275264.1.
- ATP + alpha-D-Ribose 5-phosphate <-> ADP + H+ + D-Ribose 1,5-bisphosphate in the cytosol. ATP:D-ribose-5-phosphate 1-phosphotransferase, encoded by CUP_RS07670 or WP_004276217.1.

Genes: WP_004275549.1, CUP_RS01080, WP_004274894.1, CUP_RS04320, CUP_RS06070, WP_039882926.1, WP_004276149.1, WP_004275264.1, CUP_RS07670, WP_004276217.1